Organism: Halalkalibacter nanhaiisediminis. Proteins placed by automatic annotation (unreviewed entries).

Sub-pathway: spermidine from putrescine
Step 1 of 1: spermidine synthase (EC 2.5.1.16). Genes: speE (IQ10_00163, A0A562QSL2)
  S-adenosyl 3-(methylsulfanyl)propylamine + putrescine = S-methyl-5'-thioadenosine + spermidine + H(+) [RHEA:12721]

Pathway: spermidine biosynthesis (amine and polyamine biosynthesis) in Halalkalibacter nanhaiisediminis.
